4-hydroxyphenylacetate degradation in Photorhabdus thracensis

Class: Aromatic compound metabolism. Proteins placed by automatic annotation (unreviewed entries).

Sub-pathway: pyruvate and succinate semialdehyde from 4-hydroxyphenylacetate
Step 1 of 7: flavin reductase (NADH) (EC 1.5.1.36). Genes: hpaC (VY86_13815, A0A0F7LR03)
  a reduced flavin + NAD(+) = an oxidized flavin + NADH + 2 H(+) [RHEA:31303]
